Organism: Homo sapiens
Evidence: text mining, prediction, high-throughput screens or automatic expansion of pathway diagrams; not curated as such by hand

Text-mined or predicted regulation:
1. PRKDC (DNA-dependent protein kinase catalytic subunit) acts on [this gene product] [Sparser; PMID 20226668]
2. TBP (TATA-box-binding protein) induces transcription of [this gene product] [ExTRI; PMID 11971135, 16330756, 7609077, 7666533, 7706261, 7823952, 8051080, 8087622, 8670811, 8946917, 9121468, 9407004]
3. ESR1 (Estrogen receptor) induces transcription of [this gene product] [ExTRI; PMID 16651265, 9841876]
4. JUN (Transcription factor Jun) induces transcription of [this gene product] [ExTRI; PMID 12665576, 23176534]
5. SP1 (Transcription factor Sp1) induces transcription of [this gene product] [ExTRI; PMID 12972613, 22265959]
6. HNF4A (Hepatocyte nuclear factor 4-alpha) induces transcription of [this gene product] [ExTRI; PMID 16980607]
7. NCOA1 (Nuclear receptor coactivator 1) induces transcription of [this gene product] [ExTRI; PMID 16651265]
8. NR2F1 (COUP transcription factor 1) induces transcription of [this gene product] [ExTRI; PMID 12972613]
9. NR2F2 (COUP transcription factor 2) induces transcription of [this gene product] [ExTRI; PMID 12972613]
10. TBPL1 (TATA box-binding protein-like 1) induces transcription of [this gene product] [ExTRI; PMID 10523649]
11. THRA (Thyroid hormone receptor alpha) induces transcription of [this gene product] [ExTRI; PMID 9858609]
12. THRB (Thyroid hormone receptor beta) induces transcription of [this gene product] [ExTRI; PMID 8415616]
13. TP53 (Cellular tumor antigen p53) regulates transcription of [this gene product] [PAZAR, DoRothEA confidence D; PMID 21394211]
14. VDR (Vitamin D3 receptor) induces transcription of [this gene product] [ExTRI; PMID 9013769]
15. Transcription factors without a cited paper, each regulates transcription of [this gene product]: CEBPA [JASPAR, PAZAR, DoRothEA confidence C]; CTCF, ETS1, GATA3, MITF, STAT1 [PAZAR, DoRothEA confidence D]; EGR1 [ENCODE-proximal, PAZAR, DoRothEA confidence D]; POU2F1, POU2F2 [RegNetwork, TRED, DoRothEA confidence D]; TAF1 [ENCODE-proximal]
16. Phosphorylation at Ser65 by PRKDC [Sparser; PMID 20226668]

Target: GTF2B
Identifier: Q00403
Protein name: Transcription initiation factor IIB